Non-phosphorylated Entner-Doudoroff pathway in Leucobacter triazinivorans JW-1

Genome GCF_004208635.1 (Actinomycetota); 5 of 11 orthologous groups present.

- Gdh, Glucose 1-dehydrogenase (COG1063; EC 1.1.1.47): EVS81_RS09645 (WP_130110204.1, 359 aa), EVS81_RS11285 (WP_130110477.1, 405 aa), EVS81_RS15125 (WP_165384287.1, 340 aa)
  (1) D-glucose + NADP(+) = D-glucono-1,5-lactone + NADPH + H(+). (2) D-glucose + NAD(+) = D-glucono-1,5-lactone + NADH + H(+)
- Gld, Glucose 1-dehydrogenase (COG2303; EC 1.1.5.9): EVS81_RS11985 (WP_165384258.1, 485 aa), EVS81_RS13685 (WP_130110854.1, 528 aa)
  a quinone + D-glucose = D-glucono-1,5-lactone + a quinol
- GntF, Gluconate kinase (COG1070; EC 2.7.1.12): EVS81_RS09145 (WP_130110116.1, 460 aa), EVS81_RS09795 (WP_130110231.1, 476 aa), EVS81_RS09800 (WP_130110232.1, 488 aa)
  D-gluconate + ATP = 6-phospho-D-gluconate + ADP + H(+)
- Gad, Gluconate dehydratase (COG4948; EC 4.2.1.39): EVS81_RS10920 (WP_130110411.1, 360 aa), EVS81_RS13475 (WP_130110820.1, 371 aa)
  D-gluconate = 2-dehydro-3-deoxy-D-gluconate + H2O
- GarK, Glycerate 2-kinase (COG1929; EC 2.7.1.165): EVS81_RS10665 (WP_240739814.1, 437 aa)
  (R)-glycerate + ATP = (2R)-2-phosphoglycerate + ADP + H(+)
Not found in this genome: Gnl (COG3386), GntK (COG3265), CutA (COG1529), CutB (COG1319), CutC (COG2080), GckA (COG2379)
